# Pancreatic cancer - Sturnira hondurensis
KEGG pathway shon05212
Organism: Sturnira hondurensis (Eukaryotes > Animals > Mammals > Chiroptera)
The steps and any description are KEGG's general ones. This genome's genes are matched to them by orthology.
Class: Human Diseases > Cancer: specific types

[Interactions and regulation (reference wiring, genes placed by orthology)]
KRAS activates PIK3CD group (PIK3CD, PIK3CB, PIK3R2, PIK3R3, PIK3R1, 118995662 [PIK3CA_B_D]), BRAF/RAF1/ARAF and RALGDS.
BRAF/RAF1/ARAF activates MAP2K1 by phosphorylation.
MAP2K1 activates MAPK3/MAPK1 and MAPK10/MAPK8/MAPK9 by phosphorylation.
RALGDS activates RALA/RALB/119001847 [RALA].
RALA/RALB/119001847 [RALA] activates RALBP1 and PLD1/PLD2.
PLD1/PLD2 activates Phosphatidate.
RALBP1 inhibits RAC1 group (RAC1, CDC42, RAC2, RAC3).
Phosphatidylinositol-3,4,5-trisphosphate activates PIK3CD group, ARHGEF6 and AKT2/AKT1/AKT3.
ARHGEF6 activates RAC1/RAC2/RAC3.
RAC1/RAC2/RAC3 activates NFKB1/RELA.
AKT2/AKT1/AKT3 activates CHUK/IKBKB/IKBKG by phosphorylation.
AKT2/AKT1/AKT3 inhibits BAD and CASP9 by phosphorylation.
BAD inhibits BCL2L1.
CHUK/IKBKB/IKBKG activates NFKB1/RELA.
TGFA activates EGFR.
EGFR binds ERBB2.
EGF activates EGFR.
The complex of ERBB2 + EGFR activates JAK1.
The complex of ERBB2 + EGFR acts indirectly on PIK3CD group.
PIK3CD group activates Phosphatidylinositol-3,4,5-trisphosphate.
AKT2/AKT1/AKT3 activates BCL2L1.
AKT2/AKT1/AKT3 acts indirectly on NFKB1/RELA.
AKT2/AKT1/AKT3 activates MTOR by phosphorylation.
MTOR activates RPS6KB2/RPS6KB1.
NFKB1/RELA induces expression of VEGFA.
JAK1 activates STAT3 and STAT1 by phosphorylation.
STAT1 induces expression of VEGFA.
STAT3 induces expression of VEGFA.
CDKN2A dissociates from CDK4/CDK6 (missing interaction).
CDK4/CDK6 binds CCND1.
TP53 has lost its interaction with CDKN1A, GADD45G/GADD45B/GADD45A, BAK1, DDB2 and POLK.
The complex of CDK4/CDK6 + CCND1 phosphorylates RB1.
RB1 dissociates from E2F1/E2F2/E2F3.
TGFB1/TGFB2/TGFB3 activates the complex of TGFBR1 + TGFBR2.
The complex of TGFBR1 + TGFBR2 activates SMAD2/SMAD3 by phosphorylation.
SMAD2/SMAD3 binds SMAD4.
TGFBR1 binds TGFBR2.
BRCA2 binds RAD51.

[Genes]
PIK3CD (118986375): phosphatidylinositol 4,5-bisphosphate 3-kinase catalytic subunit delta isoform isoform X1 [K00922; EC 2.7.1.153]
118995662: phosphatidylinositol-4,5-bisphosphate 3-kinase catalytic subunit alpha/beta/delta [K00922; EC 2.7.1.153]
PIK3CB (118997522): phosphatidylinositol 4,5-bisphosphate 3-kinase catalytic subunit beta isoform isoform X1 [K00922; EC 2.7.1.153]
PLD1 (118987399): phospholipase D1 isoform X1 [K01115; EC 3.1.4.4]
PLD2 (119001060): phospholipase D2 isoform X1 [K01115; EC 3.1.4.4]
CDK4 (118975891): cyclin-dependent kinase 4 [K02089; EC 2.7.11.22]
CDK6 (119000945): cyclin-dependent kinase 6 [K02091; EC 2.7.11.22]
BAD (118991674): bcl2-associated agonist of cell death isoform X1 [K02158]
NFKB1 (118979949): nuclear factor NF-kappa-B p105 subunit isoform X1 [K02580]
PIK3R2 (118975178): phosphatidylinositol 3-kinase regulatory subunit beta [K02649]
PIK3R3 (118982454): phosphatidylinositol 3-kinase regulatory subunit gamma isoform X1 [K02649]
PIK3R1 (118998595): phosphatidylinositol 3-kinase regulatory subunit alpha isoform X1 [K02649]
POLK (118977345): DNA polymerase kappa isoform X1 [K03511; EC 2.7.7.7]
EGF (118977074): pro-epidermal growth factor isoform X1 [K04357]
EGFR (118983507): epidermal growth factor receptor isoform X1 [K04361; EC 2.7.10.1]
BRAF (118989073): serine/threonine-protein kinase B-raf isoform X1 [K04365; EC 2.7.11.1]
RAF1 (118990300): RAF proto-oncogene serine/threonine-protein kinase [K04366; EC 2.7.11.1]
MAP2K1 (118992336): dual specificity mitogen-activated protein kinase kinase 1 [K04368; EC 2.7.12.2]
MAPK3 (119000423): mitogen-activated protein kinase 3 [K04371; EC 2.7.11.24]
MAPK1 (119001903): mitogen-activated protein kinase 1 [K04371; EC 2.7.11.24]
TGFBR2 (119004086): TGF-beta receptor type-2 [K04388; EC 2.7.11.30]
RAC1 (118995001): ras-related C3 botulinum toxin substrate 1 isoform X1 [K04392]
CDC42 (118977719): cell division control protein 42 homolog isoform X1 [K04393]
CASP9 (118986319): caspase-9 [K04399; EC 3.4.22.62]
GADD45G (118978970): growth arrest and DNA damage-inducible protein GADD45 gamma [K04402]
GADD45B (118984458): growth arrest and DNA damage-inducible protein GADD45 beta [K04402]
GADD45A (118984673): growth arrest and DNA damage-inducible protein GADD45 alpha [K04402]
MAPK10 (118976281): mitogen-activated protein kinase 10 isoform X1 [K04440; EC 2.7.11.24]
MAPK8 (118994117): mitogen-activated protein kinase 8 isoform X1 [K04440; EC 2.7.11.24]
MAPK9 (118995102): mitogen-activated protein kinase 9 isoform X1 [K04440; EC 2.7.11.24]
TP53 (118974748): cellular tumor antigen p53 [K04451]
AKT2 (118988089): RAC-beta serine/threonine-protein kinase [K04456; EC 2.7.11.1]
AKT1 (118988441): RAC-alpha serine/threonine-protein kinase [K04456; EC 2.7.11.1]
AKT3 (119003271): RAC-gamma serine/threonine-protein kinase [K04456; EC 2.7.11.1]
CHUK (118999523): inhibitor of nuclear factor kappa-B kinase subunit alpha isoform X1 [K04467; EC 2.7.11.10]
RAD51 (118993580): DNA repair protein RAD51 homolog 1 isoform X1 [K04482]
SMAD2 (118978461): mothers against decapentaplegic homolog 2 [K04500]
SMAD4 (118978766): mothers against decapentaplegic homolog 4 [K04501]
CCND1 (118998396): G1/S-specific cyclin-D1 [K04503]
BCL2L1 (118985337): bcl-2-like protein 1 [K04570]
TGFBR1 (118979591): TGF-beta receptor type-1 [K04674; EC 2.7.11.30]
RPS6KB2 (118991818): ribosomal protein S6 kinase beta-2 [K04688; EC 2.7.11.1]
RPS6KB1 (119003484): ribosomal protein S6 kinase beta-1 isoform X1 [K04688; EC 2.7.11.1]
STAT3 (118978208): signal transducer and activator of transcription 3 isoform X1 [K04692]
RELA (118991736): transcription factor p65 [K04735]
ERBB2 (118978214): receptor tyrosine-protein kinase erbB-2 isoform X1 [K05083; EC 2.7.10.1]
VEGFA (118993927): vascular endothelial growth factor A [K05448]
ARHGEF6 (118998088): Rho guanine nucleotide exchange factor 6 [K05729]
RB1 (118983966): retinoblastoma-associated protein isoform X1 [K06618]
E2F3 (118981164): transcription factor E2F3 isoform X1 [K06620]
CDKN2A (118984061): cyclin-dependent kinase inhibitor 2A isoform X1 [K06621]
CDKN1A (118998962): cyclin-dependent kinase inhibitor 1 [K06625]
MTOR (118986352): serine/threonine-protein kinase mTOR [K07203; EC 2.7.11.1]
IKBKB (118993207): inhibitor of nuclear factor kappa-B kinase subunit beta isoform X1 [K07209; EC 2.7.11.10]
IKBKG (118994325): NF-kappa-B essential modulator isoform X1 [K07210]
KRAS (118978497): GTPase KRas isoform X1 [K07827]
RALA (118994012): ras-related protein Ral-A [K07834]
119001847: ras-related protein Ral-A-like [K07834]
RALB (118989536): ras-related protein Ral-B [K07835]
RAC2 (119002327): ras-related C3 botulinum toxin substrate 2 [K07860]
RAC3 (119002854): ras-related C3 botulinum toxin substrate 3 isoform X1 [K07861]
RALGDS (118980105): ral guanine nucleotide dissociation stimulator isoform X1 [K08732]
RALBP1 (118989987): ralA-binding protein 1 isoform X1 [K08773]
TGFA (118988493): protransforming growth factor alpha [K08774]
BRCA2 (118980526): breast cancer type 2 susceptibility protein isoform X1 [K08775]
ARAF (118998301): serine/threonine-protein kinase A-Raf isoform X1 [K08845; EC 2.7.11.1]
E2F2 (118977797): transcription factor E2F2 [K09389]
DDB2 (118974481): DNA damage-binding protein 2 isoform X1 [K10140]
JAK1 (118985040): tyrosine-protein kinase JAK1 [K11217; EC 2.7.10.2]
STAT1 (118985299): signal transducer and activator of transcription 1-alpha/beta isoform X1 [K11220]
TGFB1 (118982068): transforming growth factor beta-1 proprotein [K13375]
TGFB2 (119003169): transforming growth factor beta-2 proprotein isoform X1 [K13376]
TGFB3 (118976756): transforming growth factor beta-3 proprotein [K13377]
BAK1 (118991499): bcl-2 homologous antagonist/killer [K14021]
E2F1 (118985966): transcription factor E2F1 [K17454]
SMAD3 (118992343): mothers against decapentaplegic homolog 3 isoform X1 [K23605]
